One subsystem of EMBL GEMs Fictibacillus gelatini DSM 15865, a genome-scale metabolic model of Fictibacillus gelatini DSM 15865: 3 reactions and 3 genes.
The model file names no subsystems; reactions are grouped by the subsystem or pathway that their identifiers have in BiGG, VMH, KEGG or MetaCyc, so a group may be only a fragment of its pathway.

1. Allantoin transport in via proton symport
   Allantoin [extracellular space] + H+ [extracellular space] <-> Allantoin [cytosol] + H+ [cytosol]
   Genes: WP_026677967.1

2. Gnnuc, EC 3.2.2.8
   Guanosine + H2O -> Guanine + D-Ribose  (cytosol)
   Genes: WP_026677627.1

3. Nucleoside diphosphate kinase  ATPIDP, EC 2.7.4.6
   ATP + IDP -> ADP + ITP  (cytosol)
   Genes: WP_026676952.1

Genes: WP_026677967.1, WP_026677627.1, WP_026676952.1

Subsystem: Purine metabolism